Regulon: OBART03G05300 targets
Species: Oryza barthii
Database: PlantRegMap
Method: promoter scan with the factor's binding motif, no further support

Genes with the motif in their promoter (1129):
OBART08G17400, EPlOBAG00000001880, EPlOBAG00000000017, OBART12G19730, OBART01G22870, OBART02G36750, OBART05G14700, OBART07G18140, OBART02G38530, OBART09G03340, OBART04G11000, OBART12G05080, OBART10G19540, OBART08G20350, OBART03G31750, OBART07G06670, OBART04G25690, OBART09G06410, OBART11G21170, OBART02G15120, OBART05G22610, OBART04G23000, OBART08G06910, OBART05G02690, EPlOBAG00000002611,
OBART03G04200, OBART04G12860, OBART02G23830, EPlOBAG00000000377, OBART03G22220, OBART11G05260, OBART11G05810, OBART01G02800, OBART08G23770, OBART04G08160, OBART03G35980, OBART01G10620, OBART06G23120, TOP6B, OBART12G03200, OBART08G09470, OBART06G20840, OBART04G08850, OBART08G23710, OBART08G09980, OBART01G17010, OBART04G03870, OBART07G21110, OBART01G19320, OBART02G37700,
OBART12G05380, OBART11G10440, OBART03G06070, OBART09G06640, OBART09G01640, OBART09G02700, OBART02G31280, OBART07G03240, OBART03G19810, OBART03G01470, OBART08G00210, EPlOBAG00000000858, OBART03G30860, OBART04G02920, OBART03G27160, OBART05G22740, OBART05G21620, OBART03G18410, OBART08G20510, OBART08G09680, OBART03G04160, OBART01G35330, OBART05G01620, EPlOBAG00000002160, OBART09G11420,
OBART06G28150, OBART08G00480, OBART08G11550, OBART07G11040, OBART03G11950, OBART09G08550, EPlOBAG00000002534, OBART12G05970, OBART02G17300, OBART02G29210, OBART12G08520, OBART03G27350, OBART01G15680, OBART11G18700, OBART10G15070, OBART05G22180, EPlOBAG00000001933, OBART08G10520, OBART02G03530, OBART03G41600, OBART08G02380, OBART05G26930, OBART04G00350, OBART11G14760, OBART08G13540,
EPlOBAG00000002569, OBART12G02880, OBART01G06370, OBART01G20200, OBART08G09020, OBART02G33590, OBART04G27030, OBART07G00940, OBART08G23500, OBART02G06920, OBART08G00770, EPlOBAG00000002638, OBART07G25420, OBART05G09520, OBART07G16460, OBART08G12130, OBART10G17990, OBART11G08690, OBART10G07560, OBART08G10950, OBART08G04830, OBART01G03080, OBART08G01630, OBART07G17240, OBARTa0044N24.18-1,
OBART08G21370, OBART07G07320, OBART08G02510, OBART07G14500, OBART06G11890, OBART04G02280, OBART04G27720, OBART01G41140, OBART05G22630, OBART04G10090, OBART01G17520, OBART01G29100, OBART01G21190, OBART08G17520, OBART01G14710, EPlOBAG00000001498, OBART05G18300, OBART02G34770, OBART02G28650, OBART12G10610, OBART05G04400, OBART02G33560, OBART04G30720, OBART06G20830, OBART08G13870,
OBART11G21490, OBART02G15130, OBART05G26700, OBART12G02340, OBART01G45320, OBART07G13410, OBART11G08720, OBART03G30380, OBART02G29990, OBART01G08330, EPlOBAG00000000810, OBART05G13380, OBART12G08700, OBART02G21290, OBART05G12500, OBART03G09760, OBART09G06580, OBART06G17560, OBART05G06460, OBART06G06210, OBART04G21500, OBART03G30930, OBART03G10490, OBART11G08700, OBART01G31810,
OBART09G00780, EPlOBAG00000001647, OBART01G40370, OBART08G12970, EPlOBAG00000002717, OBART07G11870, OBART11G21680, OBART01G31490, OBART05G23970, OBART07G03850, OBART01G27800, EPlOBAG00000002688, OBART11G14890, OBART02G06560, OBART10G06980, OBART01G21570, OBART07G20120, OBART12G19650, OBART09G20310, OBART03G07790, OBART08G16250, OBART05G09190, OBART12G18360, OBART06G20530, EPlOBAG00000001018,
OBART02G17320, OBART04G04740, OBART04G06420, OBART08G02590, OBART01G18570, OBART09G18180, OBART06G17370, OBART07G00800, OBART04G07010, OBART03G26460, EPlOBAG00000000464, OBART04G00110, OBART08G03120, OBART09G04570, OBART01G06900, OBART05G09230, OBART09G06900, OBART02G04050, OBART05G26800, EPlOBAG00000000877, OBART07G18300, OBART11G05980, OBART01G02010, OBART12G08970, OBART08G20270,
OBART01G07900, OBART05G22600, OBART03G28860, OBART02G29590, OBART02G13940, OBART02G01750, OBART09G03550, OBART09G07340, OBART12G03350, OBART01G11900, OBART03G22360, OBART01G11790, OBART04G08540, OBART12G11340, OBART01G30680, EPlOBAG00000000857, OBART06G17250, OBART11G08050, OBART12G07250, OBART08G14790, OBART07G16440, OBART03G14390, OBART08G18810, OBART05G00070, OBART07G01830,
OBART02G34560, OBART01G28880, OBART10G11620, OBART04G23750, OBART04G29880, EPlOBAG00000002667, OBART05G26710, OBART07G10790, OBART05G19330, OBART03G08350, EPlOBAG00000000767, OBART07G24010, OBART03G15260, OBART02G30790, OBART04G01680, OBART07G02480, OBART12G16240, OBART04G02300, OBART01G19310, OBART12G06020, OBART04G17460, OBART02G06370, OBART02G19360, OBART07G15700, OBART01G12810,
OBART09G19720, EPlOBAG00000001360, OBART06G26130, OBART05G25460, OBART02G35050, OBART02G29660, OBART12G07030, OBART04G27450, OBART08G20710, OBART01G28560, OBART06G18610, OBART06G23370, OBART01G27120, OBART09G01760, OBART02G28450, OBART03G00360, OBART01G24790, OBART03G38770, OBART07G05430, EPlOBAG00000002351, OBART11G18930, OBART07G01520, OBART06G17200, OBART10G12850, OBART03G17400,
EPlOBAG00000002491, OBART01G25960, OBART08G13840, OBART07G07950, OBART12G10890, OBART06G03570, OBART08G22710, EPlOBAG00000002464, OBART06G11410, OBART06G26120, EPlOBAG00000002505, OBART03G36980, OBART11G04380, OBART07G14820, OBART10G07520, OBART10G05540, OBART10G02470, OBART04G21690, OBART01G20870, OBART12G15570, OBART03G27250, OBART06G06700, OBART07G27450, OBART02G13500, OBART11G04670,
OBART10G14620, OBART05G06070, OBART11G23250, OBART09G12820, OBART10G04320, OBART04G02660, OBART04G30030, EPlOBAG00000000372, OBART08G00690, OBART05G01280, OBART01G21070, OBART05G16030, OBART05G16610, OBART01G19390, OBART05G22730, OBART01G36350, OBART12G04340, OBART06G26140, OBART08G03780, OBART08G00740, EPlOBAG00000002241, OBART11G13740, OBART06G18020, OBART02G20730, OBART10G01430,
OBART08G19190, OBART11G08660, OBART06G16250, OBART05G15180, OBART05G28020, OBART06G09880, OBART04G02140, OBART11G04110, OBART12G17550, OBART10G18380, OBART04G11830, OBART09G12670, OBART01G43620, EPlOBAG00000002062, OBART08G17850, EPlOBAG00000001517, OBART02G14240, OBART02G28480, OBART05G13940, OBART01G09650, OBART06G22520, OBART04G01130, OBART10G15620, OBART01G15310, OBART02G09080,
OBART02G36900, OBART11G00080, OBART01G17050, OBART11G19490, OBART02G20460, OBART01G12540, OBART01G41730, OBART07G21150, OBART08G04650, OBART05G06290, OBART08G17310, OBART03G16500, OBART07G03600, OBART05G04270, OBART06G14830, OBART02G11920, OBART10G04360, EPlOBAG00000002724, OBART12G04080, OBART03G31700, OBART02G17150, OBART02G11670, OBART01G44650, OBART03G07540, OBART02G24030,
OBART01G43820, OBART03G00760, OBART06G12600, OBART07G27060, OBART08G07440, OBART12G05450, OBART01G24700, OBART08G21550, OBART09G14600, OBART07G24970, OBART07G03400, OBART03G35080, OBART10G12900, OBART10G18030, OBART05G13910, OBART04G29020, OBART06G27740, OBART07G12280, OBART04G00740, OBART03G26240, OBART09G17860, OBART01G21880, OBART09G05480, OBART01G20210, OBART11G20290,
OBART03G23640, OBART07G10480, OBART12G01120, OBART12G17040, OBART08G23390, OBART03G39710, OBART07G06510, OBART08G22480, OBART04G22530, OBART01G36280, OBART02G37250, EPlOBAG00000001111, OBART08G13480, OBART09G07090, OBART07G14450, EPlOBAG00000002377, OBART06G24600, OBART03G34340, OBART08G06000, EPlOBAG00000002274, OBART03G30690, OBART07G24110, OBART02G01060, OBART08G17200, OBART05G07330,
OBART10G10410, OBART09G04850, OBART08G02340, OBART03G10600, OBART10G15050, OBART01G01720, OBART01G28130, OBART09G04440, OBART12G14770, OBART07G09580, OBART10G13300, OBART02G07330, OBART06G27920, OBART04G11240, OBART06G01100, EPlOBAG00000001415, EPlOBAG00000002384, OBART08G04170, EPlOBAG00000002606, OBART05G06490, OBART09G07550, OBART12G09910, OBART08G00190, OBART04G30650, OBART02G28950,
OBART12G14160, OBART02G14510, OBART01G10720, OBART10G05200, OBART10G14050, OBART06G26060, OBART10G07630, OBART01G11630, OBART02G36230, OBART08G19290, OBART06G18270, OBART08G11480, OBART04G18000, OBART11G21780, OBART03G03140, OBART01G43180, OBART02G19400, OBART03G35470, OBART05G09340, OBART05G04740, EPlOBAG00000002469, OBART02G15470, OBART07G17760, OBART02G33850, OBART10G02050,
OBART03G10590, OBART04G00780, OBART03G27520, OBART05G16740, EPlOBAG00000000332, OBART03G23620, OBART02G02160, EPlOBAG00000000418, OBART01G45520, OBART03G22640, OBART04G25660, EPlOBAG00000000759, OBART02G03850, OBART11G08450, OBART01G20930, OBART08G19170, OBART05G11990, OBART10G19290, OBART01G15980, OBART10G16590, OBART11G21770, OBART04G09340, OBART12G05530, OBART11G00870, OBART11G17060,
OBART12G05060, OBART07G09640, OBART06G22420, OBART08G13890, EPlOBAG00000002497, OBART01G05110, OBART01G33810, OBART11G09300, OBART01G36070, OBART03G05510, OBART03G21240, OBART04G30810, OBART08G17570, OBART11G23210, OBART03G40160, OBART06G17340, OBART01G21180, OBART01G42440, OBART02G04400, EPlOBAG00000001191, OBART11G01930, OBART02G20450, OBART11G07460, EPlOBAG00000002132, OBART05G27850,
OBART06G05610, OBART11G06380, OBART12G16840, OBART06G21270, OBART10G06910, OBART03G13200, OBART11G01580, OBART02G07160, OBART01G03890, OBART06G27220, OBART01G11870, OBART08G07090, OBART05G10260, OBART11G22020, OBART09G08090, OBART07G04740, EPlOBAG00000001273, OBART03G35240, OBART01G06470, OBART01G44530, OBART01G07660, OBART02G01160, OBART01G09380, OBART08G05710, OBART06G08480,
OBART04G16710, EPlOBAG00000000030, OBART08G11410, OBART02G12890, OBART12G00880, OBART03G23310, OBART08G03550, OBART07G14910, OBART02G36000, OBART01G26810, OBART05G13240, EPlOBAG00000000209, OBART03G02350, OBART07G02170, OBART01G36770, OBART10G05870, OBART02G09870, OBART02G15380, OBART09G11450, OBART08G04530, OBART02G07520, OBART08G10480, OBART06G12520, OBART08G08840, OBART07G18310,
OBART03G25910, OBART07G12330, OBART12G09630, OBART04G23190, OBART11G04280, OBART08G13020, OBART03G26470, OBART02G29540, OBART01G09600, OBART10G01550, OBART06G18710, OBART07G06370, OBART05G19670, OBART04G09680, OBART01G23180, OBART11G23280, OBART01G35300, OBART02G15580, OBART12G11970, OBART11G21070, OBART03G35790, OBART05G02110, OBART06G13640, OBART02G20200, OBART08G06520,
OBART03G31910, OBART08G01500, OBART02G21300, OBART06G12330, OBART05G02750, OBART07G24210, OBART04G27870, OBART01G44760, EPlOBAG00000001483, OBART03G14630, OBART11G06580, OBART11G20400, OBART05G06950, OBART09G00790, OBART11G21000, OBART07G05830, OBART11G20540, OBART11G03870, EPlOBAG00000000373, OBART02G05570, OBART01G33530, OBART09G04510, OBART02G08640, OBART02G12020, OBART05G01870,
OBART03G19330, OBART02G11810, OBART02G17620, OBART05G15950, OBART01G17340, OBART04G09780, PSD2, OBART07G26670, OBART01G17550, OBART01G33770, OBART04G28640, EPlOBAG00000001421, OBART11G18020, EPlOBAG00000000868, OBART08G00800, OBART05G00330, OBART11G12510, OBART03G12470, OBART07G09460, OBART03G28600, OBART03G09180, OBART09G20500, OBART11G20600, OBART09G20430, OBART02G06970,
OBART02G24260, OBART03G03030, OBART07G14060, OBART03G39530, OBART04G29470, OBART07G08170, OBART01G16380, OBART05G11050, OBART08G18310, OBART02G18790, OBART01G08750, OBART01G44840, OBART06G04800, OBART07G08560, OBART12G19670, OBART09G07370, OBART01G00650, OBART07G04410, OBART03G16220, OBART02G20080, OBART08G23650, OBART07G10120, OBART01G38160, OBART10G19470, EPlOBAG00000000813,
OBART08G13360, OBART09G14140, OBART07G08110, OBART02G01700, OBART11G08890, OBART04G30390, OBART02G09020, OBART03G26280, OBART09G04240, OBART02G05610, EPlOBAG00000001062, OBART08G09720, OBART03G29110, OBART06G10240, EPlOBAG00000000376, OBART11G13930, OBART01G05330, OBART04G17570, OBART01G06660, OBART11G15730, OBART01G40010, OBART11G05940, OBART08G13130, OBART01G20860, OBART05G27230,
OBART05G07750, OBART05G06060, OBART06G09250, OBART01G08190, OBART02G02730, OBART11G10410, OBART02G25630, OBART03G41320, OBART05G20020, OBART05G14690, OBART11G04290, OBART01G02620, OBART09G14940, OBART08G12880, OBART09G02910, OBART08G00460, OBART03G34830, OBART12G05220, OBART05G20710, OBART10G16350, OBART09G17090, OBART06G27600, OBART09G05700, EPlOBAG00000001968, OBART01G25950,
OBART11G15760, OBART10G13850, OBART06G17270, OBART02G13330, OBART06G18990, OBART01G22840, OBART12G09390, OBART11G04270, OBART06G16560, OBART01G15230, OBART03G33720, OBART02G26360, OBART01G28090, OBART03G26880, OBART07G09020, OBART02G23400, OBART02G07290, OBART01G00580, OBART09G18300, OBART01G45460, OBART04G08560, OBART05G22690, OBART06G11000, OBART07G17750, OBART02G34590,
OBART08G00160, OBART10G06890, OBART07G00670, OBART12G16420, OBART05G03190, OBART07G10150, OBART05G06090, OBART12G12310, OBART02G03830, OBART05G14670, OBART03G33550, OBART10G05630, OBART03G11490, OBART09G05990, OBART06G22580, OBART01G13320, OBART04G30850, OBART09G18600, OBART05G26570, OBART06G07000, OBART11G08130, OBART12G11480, OBART03G37370, OBART06G23060, OBART12G10280,
EPlOBAG00000002389, EPlOBAG00000002276, OBART08G01040, OBART07G20160, OBART01G13280, OBART02G09990, OBART01G10140, OBART12G04220, OBART12G09110, OBART07G22720, OBART07G06790, EPlOBAG00000000459, OBART09G10780, OBART05G07580, EPlOBAG00000000429, OBART06G24780, OBART06G20470, OBART03G07220, OBART02G06590, OBART04G03280, OBART06G12850, OBART02G21960, OBART04G22890, OBART01G38890, OBART10G05940,
OBART05G17040, OBART02G09850, EPlOBAG00000000060, OBART02G17500, OBART05G04350, EPlOBAG00000002602, OBART03G32030, OBART09G18670, OBART07G24840, OBART09G02920, OBART06G03510, OBART07G09830, OBART10G02220, OBART06G17670, OBART08G16910, OBART10G15110, OBART08G03170, OBART07G26650, OBART10G11730, OBART03G12190, OBART05G25590, OBART04G17870, OBART11G12710, OBART02G37740, OBART11G08710,
OBART08G10190, OBART02G36710, OBART08G21470, OBART04G06970, OBART08G11180, OBART01G29300, OBART10G00400, EPlOBAG00000000367, OBART07G17580, OBART01G14020, OBART07G19480, OBART08G13350, EPlOBAG00000001236, OBART09G17100, OBART01G41560, OBART04G09200, OBART11G02640, OBART07G25330, OBART03G05050, OBART02G16010, OBART01G19740, OBART08G04510, OBART09G18320, OBART11G07770, OBART07G07520,
OBART11G14120, OBART04G09100, OBART02G13570, OBART03G01450, OBART10G17950, OBART11G11320, OBART04G05060, OBART06G18870, EPlOBAG00000000353, EPlOBAG00000000210, OBART08G23660, OBART01G24850, OBART09G07700, OBART11G12070, OBART06G23140, OBART03G40330, OBART05G11030, OBART10G02070, EPlOBAG00000002131, OBART01G17390, EPlOBAG00000001669, OBART04G02120, OBART06G09630, EPlOBAG00000000401, OBART04G03910,
OBART09G14070, OBART06G00280, OBART03G24920, OBART06G01380, OBART02G10540, OBART12G00860, OBART01G04330, OBART01G14060, OBART08G17510, OBART05G22890, OBART08G04440, OBART08G07100, EPlOBAG00000001033, OBART01G45530, OBART11G05360, OBART08G07140, OBART02G31420, OBART06G27710, OBART02G02450, OBART03G02630, OBART09G00190, OBART01G32920, OBART08G17410, OBART11G08540, OBART01G44850,
OBART11G11400, OBART11G03260, OBART06G10140, OBART02G32560, OBART09G10210, OBART10G13940, OBART10G00080, OBART11G19840, OBART05G06970, OBART05G04060, OBART03G09200, OBART12G14470, OBART11G20570, OBART01G32280, OBART01G16490, OBART08G22630, OBART05G21000, OBART01G41090, OBART02G21260, OBART02G20480, OBART09G20180, OBART11G03660, OBART07G05960, OBART10G16220, OBART10G02210,
EPlOBAG00000002060, OBART02G30770, OBART09G08400, OBART06G16010, OBART05G05430, OBART03G34200, OBART12G09040, EPlOBAG00000000366, OBART02G17840, OBART09G19820, OBART06G08340, OBART03G09780, OBART01G45510, OBART03G19720, OBART01G09470, OBART07G09870, OBART07G18230, OBART04G27340, OBART06G15540, OBART04G00630, OBART02G20530, OBART08G07060, OBART04G24150, OBART11G00600, EPlOBAG00000002541,
OBART04G22600, OBART05G10560, OBART05G03880, OBART08G03520, OBART07G09600, OBART05G20330, OBART09G03140, EPlOBAG00000000835, OBART04G02160, OBART04G09720, OBART04G00410, OBART01G38170, OBART04G29630, OBART03G08680, OBART08G04180, OBART04G01120, OBART02G20670, OBART12G15970, OBART06G14950, OBART05G04710, OBART04G26380, OBART12G14720, OBART07G07370, OBART05G21840, OBART05G25640,
OBART01G14340, OBART07G09790, OBART06G19480, OBART07G10670, OBART08G08060, OBART04G07570, OBART04G11580, OBART02G06580, OBART10G09140, OBART06G28080, OBART02G30510, OBART04G01840, OBART04G24650, OBART12G15550, OBART12G16350, OBART01G22380, OBART03G39850, OBART07G09610, OBART06G03540, OBART11G21820, OBART02G38380, OBART06G00390, EPlOBAG00000001434, OBART01G19610, OBART08G16980,
OBART01G30320, OBART04G06460, OBART11G01300, OBART06G26080, OBART08G23830, OBART11G20280, OBART03G41650, OBART05G04600, OBART10G14060, OBART01G01950, OBART03G20010, OBART12G13800, OBART01G05550, OBART11G07280, OBART07G02580, EPlOBAG00000002687, OBART11G02560, OBART06G22510, OBART05G26420, OBART08G19300, OBART12G04230, EPlOBAG00000000062, OBART03G40070, OBART09G17840, OBART09G10810,
EPlOBAG00000000352, OBART04G05090, OBART01G22890, OBART01G28550, OBART07G23210, OBART07G08220, OBART03G05840, OBART04G00750, OBART05G03290, OBART12G01450, OBART06G26210, OBART12G06340, OBART06G08430, EPlOBAG00000000018, OBART05G25200, OBART07G07140, OBART04G05720, OBART11G14010, OBART07G19820, OBART10G18370, OBART09G05110, OBART12G06420, OBART07G15330, OBART10G02230, OBART06G24570,
OBART07G18060, OBART11G03560, OBART12G03260, OBART05G13040, OBART02G17310, OBART05G19550, OBART01G41280, OBART04G26050, OBART05G14490, OBART02G07410, OBART05G05220, OBART03G23660, OBART12G17130, OBART01G22220, OBART12G12950, OBART05G08680, OBART05G03490, OBART05G28240, OBART08G17300, OBART08G06100, OBART03G18380, OBART03G01440, OBART03G03580, OBART10G06410, OBART11G01290,
OBART12G13240, OBART12G14970, OBART09G08100, OBART02G07620, OBART01G04230, OBART05G04460, OBART11G13670, OBART10G17050, OBART08G03190, OBART02G14390, OBART03G18780, OBART08G06110, OBART02G01580, OBART07G04450, OBART02G35590, OBART10G13150, OBART08G19270, OBART08G03000, OBART09G09570, OBART10G15230, OBART04G02380, OBART03G05320, OBART09G13960, OBART06G17330, OBART04G15470,
OBART10G06150, OBART08G05840, OBART01G09970, OBART02G04150
